Pyruvate metabolism in Bacillus coagulans DSM 1 ATCC 7050
Subsystem of EMBL GEMs Bacillus coagulans DSM 1 ATCC 7050, a genome-scale metabolic model of Bacillus coagulans DSM 1 ATCC 7050. It holds 10 reactions and 12 genes.
The model file names no subsystems; reactions are grouped by the subsystem or pathway that their identifiers have in BiGG, VMH, KEGG or MetaCyc, so a group may be only a fragment of its pathway.

reaction | equation | compartment | EC | gene rule | PMID
Acetate kinase | Acetate + ATP <=> Acetyl phosphate + ADP | cytosol | 2.7.2.15 | BF29_RS16635 [WP_017552459_1] or BF29_RS05290 [WP_029141419_1] | -
Phosphotransacetylase | Acetyl-CoA + Phosphate <=> Acetyl phosphate + CoA | cytosol | 2.3.1.8 | WP_029142428.1 | -
Acetyl-CoA synthetase | Acetate + ATP + CoA => Acetyl-CoA + AMP + Diphosphate | cytosol | 6.2.1.1 | acsA [WP_029141442_1] or BF29_RS16600 [WP_029713777_1] or (mbcS [WP_029141423_1] and acsA [WP_029141442_1]) | -
Acetaldehyde dehydrogenase (acetylating) | Acetaldehyde + CoA + NAD+ <=> Acetyl-CoA + H+ + NADH | cytosol | 1.2.1.10 | adhE [WP_029142019_1] | -
D-Lactaldehyde NAD+ oxidoreductase (glutathione-formylating) | Reduced glutathione + D-Lactaldehyde + NAD+ <=> H+ + (R)-S-Lactoylglutathione + NADH | cytosol | - | - | -
D-lactate dehydrogenase | D-Lactate + NAD+ <=> H+ + NADH + Pyruvate | cytosol | 1.1.1.28 | BF29_RS16720 [WP_029141686_1] | -
Pyruvate formate lyase | CoA + Pyruvate => Acetyl-CoA + Formate | cytosol | 2.3.1.54 | pflB [WP_013860232_1] or (pflB [WP_013860232_1] and pflA [WP_029142795_1]) | -
Pyruvate decarboxylase | H+ + Pyruvate => Acetaldehyde + CO2 | cytosol | 4.1.1.1 | BF29_RS07110 [WP_029143069_1] | -
Alcohol dehydrogenase  reverse rxn  acetaldehyde   ethanol | Acetaldehyde + H+ + NADH => Ethanol + NAD+ | cytosol | 1.1.1.71 | adhP [WP_029141879_1] | -
Alcohol dehydrogenase (ethanol) | Ethanol + NAD+ <=> Acetaldehyde + H+ + NADH | cytosol | 1.1.1.71 | adhP [WP_029141879_1] | -

Genes: adhE, BF29_RS16635, BF29_RS05290, acsA, BF29_RS16600, mbcS, adhP, BF29_RS16720, pflB, pflA, WP_029142428.1, BF29_RS07110